MapMan bin: Vesicle trafficking > exocytic trafficking > Exocyst complex > component SEC15
Species: Aquilegia oxysepala
Database: MapMan bin assignment (PLAZA 5.0)
Identifier: 22.5.1.7
Parent bin: Vesicle trafficking > exocytic trafficking > Exocyst complex

Genes assigned to this bin (3):
- Aqoxy2G02924
- Aqoxy3G00394
- Aqoxy5G00768
